Organism: Cynoglossus semilaevis. Proteins placed by automatic annotation (unreviewed entries).

Sub-pathway: L-cysteine from L-homocysteine and L-serine
Step 1 of 2: cystathionine beta-synthase (EC 4.2.1.22). Genes: ENSCSEG00000001129.1 (A0A3P8UEL2), ENSCSEG00000003180.1 (A0A3P8UW77)
  L-homocysteine + L-serine = L,L-cystathionine + H2O [RHEA:10112]
Step 2 of 2: cystathionine gamma-lyase (EC 4.4.1.1); homocysteine desulfhydrase (EC 4.4.1.2). Genes: ENSCSEG00000008598.1 (A0A3P8VDD7)
  L,L-cystathionine + H2O = 2-oxobutanoate + L-cysteine + NH4(+) [RHEA:14005]
  L-homocysteine + H2O = 2-oxobutanoate + hydrogen sulfide + NH4(+) + H(+) [RHEA:14501]
  L-homoserine = 2-oxobutanoate + NH4(+) [RHEA:24923]
  L-cysteine + H2O = hydrogen sulfide + pyruvate + NH4(+) + H(+) [RHEA:24931]
  L-selenocystathionine + H2O = L-selenocysteine + 2-oxobutanoate + NH4(+) [RHEA:31151]

Pathway: L-cysteine biosynthesis (amino-acid biosynthesis) in Cynoglossus semilaevis.
